Aromatic Acid Breakdown in Nocardia mexicana NBRC 108244
Subsystem of EMBL GEMs Nocardia mexicana NBRC 108244, a genome-scale metabolic model of Nocardia mexicana NBRC 108244. It holds 3 reactions and 3 genes.
The model file names no subsystems; reactions are grouped by the subsystem or pathway that their identifiers have in BiGG, VMH, KEGG or MetaCyc, so a group may be only a fragment of its pathway.

- H+ [periplasm] + 3 Hydroxyphenylacetic acid [periplasm] -> H+ [cytosol] + 3 Hydroxyphenylacetic acid [cytosol]. HPA permease, encoded by WP_068021710.1 or WP_068022819.1.
- H+ + NADH + O2 + 3 Hydroxyphenylacetic acid -> H2O + NAD+ + 3-4-Dihydroxyphenylacetate in the cytosol. HPA monooxygenase (EC 1.14.14.9), no gene assigned.
- Phenylacetic acid [extracellular space] <-> Phenylacetic acid [periplasm]. Phenylacetic acid transport via outer membrane porin, encoded by WP_068030130.1.

Genes: WP_068021710.1, WP_068022819.1, WP_068030130.1